Organism: Homo sapiens

Predicted complexes listed under this subunit:
1. [this subunit], PNOC [hu.MAP3]
2. [this subunit], SENP2 [hu.MAP3]
3. [this subunit], NUP35, SENP2 [hu.MAP3]
4. PRC1, [this subunit], TACC2 [Havugimana2012]
5. [this subunit], NUP35, NDC1, SENP2 [hu.MAP3]
6. [this subunit], LYN, HOXB5, NUP188, NDC1 [hu.MAP2]
7. [this subunit], NUP35, NDC1, SENP2, SMPD4, SENP1 [hu.MAP3]
8. [this subunit], NUP210, AHCTF1, NDC1, SENP2, SMPD4, SENP1 [hu.MAP3]
9. karyopherin docking subcomplex of the Nuclear Pore Complex (NPC): [this subunit], NUP35 [Compleat, hu.MAP3; PMID 9864357]

Subunit: NUP155